Transport reactions in Monodelphis domestica (part 13 of 20)
Subsystem of 13616 (GEMsforTrophicLevels), a genome-scale metabolic model of Monodelphis domestica. It holds 4139 reactions and 623 genes.

2438. HMR_4126
   UDP-xylose [endoplasmic reticulum] + UMP [cytosol] => UDP-xylose [cytosol] + UMP [endoplasmic reticulum]
   Evidence: PMID 9759482

2439. HMR_4879
   UDP-glucose [cytosol] + UMP [endoplasmic reticulum] <=> UDP-glucose [endoplasmic reticulum] + UMP [cytosol]
   Evidence: PMID 9759482

2440. HMR_4878
   UDP-glucose [cytosol] <=> UDP-glucose [endoplasmic reticulum]
   Evidence: PMID 7050120

2441. HMR_4880
   UDP-glucuronate [cytosol] + UMP [endoplasmic reticulum] <=> UDP-glucuronate [endoplasmic reticulum] + UMP [cytosol]
   Genes: ENSMODG00000000883
   Evidence: PMID 9759482

2442. HMR_4123
   UDP-glucuronate [cytosol] <=> UDP-glucuronate [endoplasmic reticulum]
   Evidence: PMID 16611737, 18307097

2443. HMR_8369
   UDP-N-acetyl-D-galactosamine [cytosol] + UMP [endoplasmic reticulum] <=> UDP-N-acetyl-D-galactosamine [endoplasmic reticulum] + UMP [cytosol]
   Genes: ENSMODG00000000883

2444. HMR_8859
   UMP [cytosol] <=> UMP [endoplasmic reticulum]

2445. HMR_4881
   UDP-N-acetylglucosamine [cytosol] + UMP [endoplasmic reticulum] => UDP-N-acetylglucosamine [endoplasmic reticulum] + UMP [cytosol]
   Genes: SLC35D2
   Evidence: PMID 12759756, 17466261, 9759482

2446. HMR 6385
   UDP-galactose [cytosol] + UMP [endoplasmic reticulum] => UDP-galactose [endoplasmic reticulum] + UMP [cytosol]
   Genes: SLC35A2
   Evidence: PMID 12759756

2447. HMR 7437
   sialyl-Tn antigen [Golgi apparatus] => sialyl-Tn antigen [cytosol]

2448. HMR 7184
   sialyl-Tn antigen [cytosol] <=> sialyl-Tn antigen [extracellular]

2449. HMR_7693
   CMP [Golgi apparatus] + CMP-N-acetylneuraminate [cytosol] <=> CMP [cytosol] + CMP-N-acetylneuraminate [Golgi apparatus]
   Genes: SLC35A1

2450. HMR_7694
   H+ [cytosol] + K+ [Golgi apparatus] <=> H+ [Golgi apparatus] + K+ [cytosol]
   Genes: SLC9A7 or SLC9A8

2451. HMR_7695
   H+ [cytosol] + Na+ [Golgi apparatus] <=> H+ [Golgi apparatus] + Na+ [cytosol]
   Genes: SLC9A7 or SLC9A8

2452. HMR_7740
   PAPS [cytosol] <=> PAPS [Golgi apparatus]
   Genes: SLC35B2

2453. HMR_7743
   GDP [cytosol] + H+ [cytosol] <=> GDP [Golgi apparatus] + H+ [Golgi apparatus]
   Genes: XPO7 or XPO6 or KPNA6

2454. HMR_7793
   H+ [cytosol] <=> H+ [Golgi apparatus]

2455. HMR 8084
   cGMP [cytosol] <=> cGMP [Golgi apparatus]

2456. HMR 8086
   cAMP [cytosol] <=> cAMP [Golgi apparatus]

2457. HMR_8153
   gal-glcnac-gal-globoside [cytosol] <=> gal-glcnac-gal-globoside [Golgi apparatus]

2458. HMR_8157
   sialyl(1,3)-sialyl(2,6)-galactosylgloboside [cytosol] <=> sialyl(1,3)-sialyl(2,6)-galactosylgloboside [Golgi apparatus]

2459. HMR_8160
   sialyl(2,3)-sialyl(2,6)-galactosylgloboside [cytosol] <=> sialyl(2,3)-sialyl(2,6)-galactosylgloboside [Golgi apparatus]

2460. HMR_8163
   disialylgalactosylgloboside [cytosol] <=> disialylgalactosylgloboside [Golgi apparatus]

2461. HMR_8195
   beta-GalNAc-globoside [cytosol] <=> beta-GalNAc-globoside [Golgi apparatus]

2462. HMR_8199
   alpha-GalNAc-globoside [cytosol] <=> alpha-GalNAc-globoside [Golgi apparatus]

2463. HMR_8205
   D-galactosyl-N-acylsphingosine [cytosol] <=> D-galactosyl-N-acylsphingosine [Golgi apparatus]

2464. HMR_8207
   sulfatide galactocerebroside [cytosol] <=> sulfatide galactocerebroside [Golgi apparatus]

2465. HMR_8213
   digalactosylceramidesulfate [cytosol] <=> digalactosylceramidesulfate [Golgi apparatus]

2466. HMR_8215
   digalactosylceramide [cytosol] <=> digalactosylceramide [Golgi apparatus]

2467. HMR_8222
   fucosyl-galactosylgloboside [cytosol] <=> fucosyl-galactosylgloboside [Golgi apparatus]

2468. HMR_8230
   9-O-acetylated-GD3 [cytosol] <=> 9-O-acetylated-GD3 [Golgi apparatus]

2469. HMR_8232
   9-O-acetylated-GT3 [cytosol] <=> 9-O-acetylated-GT3 [Golgi apparatus]

2470. HMR_8241
   SM pool [cytosol] <=> SM pool [Golgi apparatus]

2471. Vesicle Transport of Sphingomyelin from Golgi to Extracellular
   SM pool [Golgi apparatus] => SM pool [extracellular]

2472. Endocytosis of Sphingomyelin
   ATP [lysosome] + H2O [lysosome] + SM pool [extracellular] => ADP [lysosome] + H+ [lysosome] + Pi [lysosome] + SM pool [lysosome]

2473. HMR_8252
   galgalgalthcrm heparan sulfate [cytosol] <=> galgalgalthcrm heparan sulfate [Golgi apparatus]

2474. HMR_8265
   fucacgalfucgalacglcgalgluside heparan sulfate [cytosol] <=> fucacgalfucgalacglcgalgluside heparan sulfate [Golgi apparatus]

2475. HMR_8269
   fucgalfucgalacglcgalgluside heparan sulfate [cytosol] <=> fucgalfucgalacglcgalgluside heparan sulfate [Golgi apparatus]

2476. HMR_8272
   glycolipid [cytosol] <=> glycolipid [Golgi apparatus]

2477. HMR_8282
   galfuc12gal14acglcgalgluside heparan sulfate [cytosol] <=> galfuc12gal14acglcgalgluside heparan sulfate [Golgi apparatus]

2478. HMR_8289
   type III A glycolipid [cytosol] <=> type III A glycolipid [Golgi apparatus]

2479. HMR_8296
   type IIIAb [cytosol] <=> type IIIAb [Golgi apparatus]

2480. HMR_8299
   galfucgalacglcgal14acglcgalgluside heparan sulfate [cytosol] <=> galfucgalacglcgal14acglcgalgluside heparan sulfate [Golgi apparatus]

2481. Blood Group Intracellular Transport, EC 3.2.1.23
   galfucgalacglcgal14acglcgalgluside heparan sulfate [Golgi apparatus] <=> G00083 [cytosol]

2482. HMR_9646
   G00083 [cytosol] <=> G00083 [extracellular]

2483. HMR_8303
   galgalfucfucgalacglcgalacglcgal14acglcgalgluside heparan sulfate [cytosol] <=> galgalfucfucgalacglcgalacglcgal14acglcgalgluside heparan sulfate [Golgi apparatus]

2484. HMR_8310
   fucfucfucgalacglc13galacglcgal14acglcgalgluside heparan sulfate [cytosol] <=> fucfucfucgalacglc13galacglcgal14acglcgalgluside heparan sulfate [Golgi apparatus]

2485. HMR_8312
   fucfuc132galacglcgal14acglcgalgluside heparan sulfate [cytosol] <=> fucfuc132galacglcgal14acglcgalgluside heparan sulfate [Golgi apparatus]

2486. HMR_8314
   fucfucfucgalacglcgal14acglcgalgluside heparan sulfate [cytosol] <=> fucfucfucgalacglcgal14acglcgalgluside heparan sulfate [Golgi apparatus]

2487. HMR_8320
   IV3Neu5Ac,III4Fuc-Lc4Cer [cytosol] <=> IV3Neu5Ac,III4Fuc-Lc4Cer [Golgi apparatus]

2488. HMR_8323
   lacto-N-fucopentaosyl-III-ceramide [cytosol] <=> lacto-N-fucopentaosyl-III-ceramide [Golgi apparatus]

2489. HMR_8328
   3,8-LD1 [cytosol] <=> 3,8-LD1 [Golgi apparatus]

2490. HMR_8335
   III3Fuc-nLc6Cer [cytosol] <=> III3Fuc-nLc6Cer [Golgi apparatus]

2491. HMR_8338
   VI3NeuAc-nLc6Cer [cytosol] <=> VI3NeuAc-nLc6Cer [Golgi apparatus]

2492. HMR_8673
   CO2 [cytosol] <=> CO2 [Golgi apparatus]

2493. HMR_8793
   PAP [Golgi apparatus] => PAP [cytosol]

2494. HMR_8834
   Pi [Golgi apparatus] => Pi [cytosol]

2495. HMR_8856
   UDP-galactose [cytosol] => UDP-galactose [Golgi apparatus]

2496. HMR_8874
   IV3NeuAc,III3Fuc-nLc4Cer [cytosol] <=> IV3NeuAc,III3Fuc-nLc4Cer [Golgi apparatus]

2497. HMR_8880
   GD1beta [cytosol] <=> GD1beta [Golgi apparatus]

2498. HMR_8882
   GD1c [cytosol] <=> GD1c [Golgi apparatus]

2499. HMR_8895
   GP1calpha [cytosol] <=> GP1calpha [Golgi apparatus]

2500. HMR_8897
   GP1c [cytosol] <=> GP1c [Golgi apparatus]

2501. HMR_8900
   GQ1balpha [cytosol] <=> GQ1balpha [Golgi apparatus]

2502. HMR_8902
   GQ1b [cytosol] <=> GQ1b [Golgi apparatus]

2503. HMR_8904
   GT1a [cytosol] <=> GT1a [Golgi apparatus]

2504. HMR_8920
   mannose [Golgi apparatus] => mannose [cytosol]

2505. HMR_9664
   1,2-diacylglycerol-LD-TAG pool [Golgi apparatus] => 1,2-diacylglycerol-LD-TAG pool [cytosol]

2506. HMR 9665
   AMP [Golgi apparatus] <=> AMP [cytosol]

2507. HMR_9666
   phosphatidate-LD-PC pool [Golgi apparatus] => phosphatidate-LD-PC pool [cytosol]

2508. phosphatidate-LD-PC pool transport(Cytosol to Mitochondria)
   phosphatidate-LD-PC pool [cytosol] <=> phosphatidate-LD-PC pool [mitochondria]

2509. HMR 9667
   n5m2masn [Golgi apparatus] <=> n5m2masn [cytosol]

2510. HMR 9648
   n5m2masn [cytosol] <=> n5m2masn [extracellular]

2511. HMR_9668
   glcnac-alpha-1,4-core 2 [Golgi apparatus] <=> glcnac-alpha-1,4-core 2 [cytosol]

2512. HMR_9655
   glcnac-alpha-1,4-core 2 [cytosol] <=> glcnac-alpha-1,4-core 2 [extracellular]

2513. HMR 9669
   core 5 [Golgi apparatus] <=> core 5 [cytosol]

2514. HMR 9660
   core 5 [cytosol] <=> core 5 [extracellular]

2515. HMR 9670
   core 7 [Golgi apparatus] <=> core 7 [cytosol]

2516. HMR 9661
   core 7 [cytosol] <=> core 7 [extracellular]

2517. HMR 9671
   core 8 [Golgi apparatus] <=> core 8 [cytosol]

2518. HMR 9662
   core 8 [cytosol] <=> core 8 [extracellular]

2519. HMR 7182
   G00032 [Golgi apparatus] => G00032 [extracellular]

2520. HMR 7330
   G00022 [Golgi apparatus] => G00022 [extracellular]

2521. HMR_4313
   D-glucitol [cytosol] <=> D-glucitol [Golgi apparatus]
   Genes: COPE or COPB1 or COPG1 or COPA or ARCN1 or COPG2 or COPB2

2522. HMR_7307
   (alpha-D-mannosyl)8-beta-D-mannosyl-diacetylchitobiosyl-L-asparagine (protein) [endoplasmic reticulum] => (alpha-D-mannosyl)8-beta-D-mannosyl-diacetylchitobiosyl-L-asparagine (protein) [Golgi apparatus]

2523. HMR_1809
   5beta-cholestan-3alpha,7alpha,12alpha-triol [cytosol] <=> 5beta-cholestan-3alpha,7alpha,12alpha-triol [endoplasmic reticulum]

2524. HMR_0730
   ceramide pool [cytosol] <=> ceramide pool [endoplasmic reticulum]
   Genes: CERT1 or CSNK1G2 or PPM1L or VAPB or PRKD1 or VAPA or ENSMODG00000025397
   Evidence: PMID 10856719

2525. HMR_0768
   glucosylceramide pool [cytosol] => glucosylceramide pool [endoplasmic reticulum]
   Genes: CERT1
   Evidence: PMID 10856719

2526. HMR 0966
   5(S)-HETE [cytosol] => 5(S)-HETE [endoplasmic reticulum]

2527. HMR_1143
   5-oxo-6-trans-LTB4 [cytosol] <=> 5-oxo-6-trans-LTB4 [endoplasmic reticulum]

2528. HMR_1189
   5-oxo-(6E)-12-epi-LTB4 [cytosol] <=> 5-oxo-(6E)-12-epi-LTB4 [endoplasmic reticulum]

2529. HMR_1240
   10,11-dihydro-20-trihydroxy-LTB4 [endoplasmic reticulum] => 10,11-dihydro-20-trihydroxy-LTB4 [cytosol]

2530. HMR_1252
   20-CoA-20-oxo-LTB4 [cytosol] <=> 20-CoA-20-oxo-LTB4 [endoplasmic reticulum]

2531. HMR_1269
   10,11-dihydro-LTB4-CoA [cytosol] => 10,11-dihydro-LTB4-CoA [endoplasmic reticulum]

2532. Prostaglandin-Endoperoxide Synthase, EC 1.14.99.1
   2 H+ [cytosol] + prostaglandin G1 [cytosol] <=> H2O [endoplasmic reticulum] + prostaglandin H1 [cytosol]
   Genes: PTGS2 or ENSMODG00000019692 or LOC100016779

2533. HMR_1937
   pregnenolone [cytosol] <=> pregnenolone [endoplasmic reticulum]

2534. HMR_1998
   cortisol [cytosol] <=> cortisol [endoplasmic reticulum]

2535. HMR_2039
   estrone [cytosol] <=> estrone [endoplasmic reticulum]

2536. HMR_2066
   estrone-2,3-quinone [cytosol] <=> estrone-2,3-quinone [endoplasmic reticulum]

2537. HMR_2081
   estrone-3,4-quinone [cytosol] <=> estrone-3,4-quinone [endoplasmic reticulum]

2538. HMR_2092
   17beta-estradiol-3,4-quinone [cytosol] <=> 17beta-estradiol-3,4-quinone [endoplasmic reticulum]

2539. HMR_2103
   17beta-estradiol-2,3-quinone [cytosol] <=> 17beta-estradiol-2,3-quinone [endoplasmic reticulum]

2540. HMR_2554
   leukotriene B5 [cytosol] <=> leukotriene B5 [endoplasmic reticulum]

2541. HMR 3953
   6-phospho-D-gluconate [cytosol] <=> 6-phospho-D-gluconate [endoplasmic reticulum]

2542. HMR_4846
   AMP [cytosol] + ATP [endoplasmic reticulum] <=> AMP [endoplasmic reticulum] + ATP [cytosol]
   Evidence: PMID 14598172, 18406340, 9759482

2543. HMR_4856
   glucose-6-phosphate [cytosol] <=> glucose-6-phosphate [endoplasmic reticulum]
   Genes: GPI or SLC37A4
   Evidence: PMID 11879177, 12062448

2544. HMR_4876
   ribose-5-phosphate [cytosol] <=> ribose-5-phosphate [endoplasmic reticulum]

2545. HMR_4877
   ribulose-5-phosphate [cytosol] <=> ribulose-5-phosphate [endoplasmic reticulum]
   Evidence: PMID 16756494

2546. HMR_4883
   H2O [cytosol] <=> H2O [endoplasmic reticulum]
   Evidence: PMID 3888072, 4684694

2547. HMR_4894
   O2 [cytosol] <=> O2 [endoplasmic reticulum]

2548. HMR_4906
   ADP [endoplasmic reticulum] + ATP [cytosol] => ADP [cytosol] + ATP [endoplasmic reticulum]
   Genes: NME7 or NME5 or ENSMODG00000016134 or AK9 or NME1 or NME4 or ENSMODG00000047650
   Evidence: PMID 1459, 18406340, 8132483, 14598172

2549. HMR_4913
   CoA [cytosol] <=> CoA [endoplasmic reticulum]
   Evidence: PMID 14598172

2550. HMR_4917
   CO2 [cytosol] <=> CO2 [endoplasmic reticulum]
   Evidence: PMID 3888072, 911815

2551. HMR_4941
   CMP [cytosol] <=> CMP [endoplasmic reticulum]
   Evidence: PMID 7325681

2552. HMR_5012
   N-acetyl-D-mannosamine [endoplasmic reticulum] => N-acetyl-D-mannosamine [extracellular]

2553. HMR_5205
   apoA1 [cytosol] => apoA1 [endoplasmic reticulum]
   Evidence: PMID 12006608

2554. HMR_5245
   VLDL [endoplasmic reticulum] => VLDL [extracellular]

2555. HMR_0006, EC 3.1.1.34, 3.1.1.23
   VLDL => 10385 TAG-VLDL pool + VLDL remnant  (extracellular)
   Genes: ABHD6 or ABHD12 or MGLL or LPL or HSPG2 or ENSMODG00000029488 or ENSMODG00000036381

2556. HMR_0007, EC 3.1.1.34
   H2O + TAG-VLDL pool => 1,2-diacylglycerol-VLDL pool + fatty acid-VLDL pool  (extracellular)
   Genes: LPL

2557. Lipoprotein Lipase, EC 3.1.1.34
   1,2-diacylglycerol-VLDL pool + H2O => 1-acylglycerol-VLDL pool + fatty acid-VLDL pool  (extracellular)
   Genes: LPL

2558. HMR_0009
   1-acylglycerol-VLDL pool [extracellular] => 1-acylglycerol-VLDL pool [cytosol]

2559. Triacylglycerol Transport, EC 3.1.6.2
   TAG-VLDL pool [extracellular] <=> TAG-VLDL pool [cytosol]

2560. Export of Triglyceride
   TAG-VLDL pool [cytosol] => TAG-VLDL pool [extracellular]

2561. TAG-VLDL pool transport (Cytosol to Endoplasmic reticulum)
   TAG-VLDL pool [cytosol] <=> TAG-VLDL pool [endoplasmic reticulum]

2562. HMR_5241
   VLDL remnant [extracellular] => VLDL remnant [lysosome]
   Genes: LDLR

2563. HMR_5342
   H+ [cytosol] + Pi [cytosol] <=> H+ [endoplasmic reticulum] + Pi [endoplasmic reticulum]
   Genes: ENSMODG00000014103
   Evidence: PMID 8691743

2564. HMR_5347
   PPi [cytosol] <=> PPi [endoplasmic reticulum]
   Evidence: PMID 3031070, 6253473

2565. HMR_5354
   CDP-choline [cytosol] <=> CDP-choline [endoplasmic reticulum]

2566. HMR_6386
   glucose-6-phosphate [cytosol] + Pi [endoplasmic reticulum] => glucose-6-phosphate [endoplasmic reticulum] + Pi [cytosol]
   Genes: SLC37A4
   Evidence: PMID 12811562

2567. HMR_6387
   Na+ [cytosol] + Pi [cytosol] <=> Na+ [endoplasmic reticulum] + Pi [endoplasmic reticulum]
   Evidence: PMID 17466261

2568. HMR_6388
   Pi [endoplasmic reticulum] + PPi [cytosol] <=> Pi [cytosol] + PPi [endoplasmic reticulum]
   Evidence: PMID 8691743

2569. HMR_6425
   alpha-tocotrienol [cytosol] <=> alpha-tocotrienol [endoplasmic reticulum]

2570. HMR_6430
   13-carboxy-alpha-tocotrienol [endoplasmic reticulum] => 13-carboxy-alpha-tocotrienol [cytosol]

2571. HMR_6431
   13-carboxy-alpha-tocotrienol [cytosol] => 13-carboxy-alpha-tocotrienol [mitochondria]

2572. HMR_6445
   13-carboxy-gamma-tocotrienol [endoplasmic reticulum] => 13-carboxy-gamma-tocotrienol [cytosol]

2573. HMR_6446
   13-carboxy-gamma-tocotrienol [cytosol] => 13-carboxy-gamma-tocotrienol [mitochondria]

2574. HMR_6463
   gamma-tocopherol [cytosol] <=> gamma-tocopherol [endoplasmic reticulum]

2575. HMR_6468
   13-carboxy-gamma-tocopherol [cytosol] <=> 13-carboxy-gamma-tocopherol [endoplasmic reticulum]

2576. HMR_6475
   alpha-tocopherol [cytosol] <=> alpha-tocopherol [endoplasmic reticulum]

2577. HMR_6480
   13-carboxy-alpha-tocopherol [endoplasmic reticulum] => 13-carboxy-alpha-tocopherol [cytosol]

2578. HMR_6481
   13-carboxy-alpha-tocopherol [cytosol] => 13-carboxy-alpha-tocopherol [mitochondria]

2579. HMR 7257
   dolichyl-phosphate [endoplasmic reticulum] => dolichyl-phosphate [cytosol]

2580. HMR_7262
   dolichol [cytosol] <=> dolichol [endoplasmic reticulum]

2581. HMR_7272
   dolichyl-phosphate-D-mannose [cytosol] => dolichyl-phosphate-D-mannose [endoplasmic reticulum]

2582. HMR_7273
   G00006 [cytosol] => G00006 [endoplasmic reticulum]

2583. HMR_7766
   SAM [cytosol] <=> SAM [endoplasmic reticulum]

2584. HMR_7768
   SAH [cytosol] <=> SAH [endoplasmic reticulum]

2585. HMR_7772
   NAD+ [endoplasmic reticulum] => NAD+ [cytosol]

2586. HMR_7776
   NADH [cytosol] => NADH [endoplasmic reticulum]

2587. HMR_7778
   NADP+ [endoplasmic reticulum] => NADP+ [cytosol]

2588. HMR_7780
   NADPH [cytosol] => NADPH [endoplasmic reticulum]

2589. HMR_7784
   AMP [cytosol] <=> AMP [endoplasmic reticulum]

2590. HMR_7789
   FADH2 [cytosol] => FADH2 [endoplasmic reticulum]

2591. HMR_7791
   FAD [endoplasmic reticulum] => FAD [cytosol]

2592. HMR_7929
   11-deoxycortisol [cytosol] <=> 11-deoxycortisol [endoplasmic reticulum]

2593. HMR_7933
   11-deoxycorticosterone [cytosol] <=> 11-deoxycorticosterone [endoplasmic reticulum]

2594. HMR 7947
   pregnenolone sulfate [cytosol] <=> pregnenolone sulfate [endoplasmic reticulum]

2595. HMR_7953
   dehydroepiandrosterone [cytosol] <=> dehydroepiandrosterone [endoplasmic reticulum]

2596. HMR_7956
   testosterone [cytosol] <=> testosterone [endoplasmic reticulum]

2597. HMR_7960
   6beta-hydroxytestosterone [cytosol] <=> 6beta-hydroxytestosterone [endoplasmic reticulum]

2598. HMR_7963
   estrone-glucuronide [cytosol] <=> estrone-glucuronide [endoplasmic reticulum]

2599. HMR_7966
   androsterone-glucuronide [cytosol] <=> androsterone-glucuronide [endoplasmic reticulum]

2600. HMR_7969
   estradiol-17beta [cytosol] <=> estradiol-17beta [endoplasmic reticulum]

2601. HMR_7981
   etiocholan-3alpha-ol-17-one 3-glucuronide [cytosol] <=> etiocholan-3alpha-ol-17-one 3-glucuronide [endoplasmic reticulum]

2602. HMR_7983
   estriol [cytosol] <=> estriol [endoplasmic reticulum]

2603. HMR_7985
   16-glucuronide-estriol [cytosol] <=> 16-glucuronide-estriol [endoplasmic reticulum]

2604. HMR_7988
   5-alpha-dihydrotestosterone [cytosol] <=> 5-alpha-dihydrotestosterone [endoplasmic reticulum]

2605. HMR_7989
   5alpha-dihydrotestosterone-glucuronide [cytosol] <=> 5alpha-dihydrotestosterone-glucuronide [endoplasmic reticulum]

2606. HMR_8030
   N6,N6,N6-trimethyl-L-lysine [endoplasmic reticulum] => N6,N6,N6-trimethyl-L-lysine [cytosol]

2607. Transport of N6, N6, N6-Trimethyl-L-Lysine, Diffusion
   N6,N6,N6-trimethyl-L-lysine [cytosol] <=> N6,N6,N6-trimethyl-L-lysine [extracellular]

2608. HMR_8058
   ebastine [cytosol] <=> ebastine [endoplasmic reticulum]

2609. HMR_8060
   hydroxylated-ebastine [cytosol] <=> hydroxylated-ebastine [endoplasmic reticulum]

2610. HMR_8234
   sphingosine-1-phosphate [cytosol] <=> sphingosine-1-phosphate [endoplasmic reticulum]

2611. HMR_8236
   sphingosine [cytosol] <=> sphingosine [endoplasmic reticulum]

2612. HMR_8239
   sphinganine-1-phosphate [cytosol] <=> sphinganine-1-phosphate [endoplasmic reticulum]

2613. HMR_8347
   L-gulono-1,4-lactone [cytosol] => L-gulono-1,4-lactone [endoplasmic reticulum]

2614. HMR_8350
   D-glucurono-6,3-lactone [cytosol] <=> D-glucurono-6,3-lactone [endoplasmic reticulum]

2615. HMR_8351
   L-gulonate [endoplasmic reticulum] => L-gulonate [cytosol]

2616. HMR_8358
   acetaldehyde [cytosol] <=> acetaldehyde [endoplasmic reticulum]

2617. HMR_8382
   glucosaminyl-acylphosphatidylinositol [cytosol] => glucosaminyl-acylphosphatidylinositol [endoplasmic reticulum]

2618. HMR_8594
   androsterone [cytosol] <=> androsterone [endoplasmic reticulum]

2619. HMR_8651
   carbamoyl-phosphate [cytosol] + Pi [cytosol] + PPi [cytosol] <=> carbamoyl-phosphate [endoplasmic reticulum] + Pi [endoplasmic reticulum] + PPi [endoplasmic reticulum]

2620. HMR_8681
   corticosterone [cytosol] <=> corticosterone [endoplasmic reticulum]

2621. HMR_8715
   retinoyl-glucuronide [endoplasmic reticulum] => retinoyl-glucuronide [cytosol]

2622. HMR_8714
   retinoyl-glucuronide [cytosol] => retinoyl-glucuronide [extracellular]

2623. HMR_8716
   13-cis-retinoate [cytosol] => 13-cis-retinoate [endoplasmic reticulum]

2624. HMR_8719
   13-cis-retinoyl-glucuronide [endoplasmic reticulum] => 13-cis-retinoyl-glucuronide [cytosol]

2625. HMR_8718
   13-cis-retinoyl-glucuronide [cytosol] => 13-cis-retinoyl-glucuronide [extracellular]

2626. HMR_8851
   testosterone glucuronide [cytosol] <=> testosterone glucuronide [endoplasmic reticulum]

2627. HMR_8855
   thromboxane A2 [cytosol] <=> thromboxane A2 [endoplasmic reticulum]

2628. HMR_8906
   4-hydroxy-17beta-estradiol [cytosol] <=> 4-hydroxy-17beta-estradiol [endoplasmic reticulum]

2629. HMR_8919
   mannose [endoplasmic reticulum] => mannose [cytosol]

2630. HMR_8921
   methanol [cytosol] <=> methanol [endoplasmic reticulum]

2631. HMR 9625
   1,2-diacylglycerol-LD-PE pool [endoplasmic reticulum] => 1,2-diacylglycerol-LD-PE pool [cytosol]

2632. HMR 9627
   LacCer pool [endoplasmic reticulum] <=> LacCer pool [cytosol]

2633. HMR 9640
   LacCer pool [cytosol] <=> LacCer pool [extracellular]

2634. HMR_8202
   LacCer pool [cytosol] <=> LacCer pool [lysosome]

2635. HMR_8145
   LacCer pool [cytosol] <=> LacCer pool [Golgi apparatus]

2636. HMR 9628
   GSSG [endoplasmic reticulum] <=> GSSG [cytosol]

2637. Oxidized Glutathione Irreversible Active Transport (Rbc)
   ATP [cytosol] + GSSG [cytosol] + H2O [cytosol] => ADP [cytosol] + GSSG [extracellular] + H+ [cytosol] + Pi [cytosol]
   Evidence: PMID 21749716

2638. HMR 9629
   gpi_sig [endoplasmic reticulum] <=> gpi_sig [cytosol]

2639. HMR 9635
   gpi_sig [cytosol] <=> gpi_sig [extracellular]

2640. HMR 9630
   m3gacpail_prot heparan sulfate [endoplasmic reticulum] <=> m3gacpail_prot heparan sulfate [cytosol]

2641. HMR 9658
   m3gacpail_prot heparan sulfate [cytosol] <=> m3gacpail_prot heparan sulfate [extracellular]

2642. HMR 9631
   mem2emgacpail_prot heparan sulfate [endoplasmic reticulum] <=> mem2emgacpail_prot heparan sulfate [cytosol]

2643. HMR 9663
   mem2emgacpail_prot heparan sulfate [cytosol] <=> mem2emgacpail_prot heparan sulfate [extracellular]

2644. HMR_9632
   dem2emgacpail_prot heparan sulfate [endoplasmic reticulum] <=> dem2emgacpail_prot heparan sulfate [cytosol]

2645. HMR_9654
   dem2emgacpail_prot heparan sulfate [cytosol] <=> dem2emgacpail_prot heparan sulfate [extracellular]

2646. HMR_9633
   dgpi_prot heparan sulfate [endoplasmic reticulum] <=> dgpi_prot heparan sulfate [cytosol]

2647. HMR_9653
   dgpi_prot heparan sulfate [cytosol] <=> dgpi_prot heparan sulfate [extracellular]

2648. HMR 9634
   ethanolamine-phosphate [endoplasmic reticulum] <=> ethanolamine-phosphate [cytosol]

2649. Transport of Ethanolamine Phosphate
   ethanolamine-phosphate [extracellular] <=> ethanolamine-phosphate [cytosol]

2650. HMR 9716
   deoxycholoyl-CoA [endoplasmic reticulum] <=> deoxycholoyl-CoA [cytosol]

2651. HMR_1836
   deoxycholoyl-CoA [cytosol] <=> deoxycholoyl-CoA [peroxisome]

2652. HMR_9724
   phosphatidate-LD-PC pool [endoplasmic reticulum] => phosphatidate-LD-PC pool [cytosol]

2653. HMR_9732
   glycophosphatidylinositol-(GPI)-anchored-protein-precursor [endoplasmic reticulum] <=> glycophosphatidylinositol-(GPI)-anchored-protein-precursor [cytosol]

2654. HMR_9731
   glycophosphatidylinositol-(GPI)-anchored-protein-precursor [cytosol] <=> glycophosphatidylinositol-(GPI)-anchored-protein-precursor [extracellular]

2655. 10-Formyltetrahydrofolate Mitochondrial Transport via Diffusion
   10-formyl-THF [cytosol] <=> 10-formyl-THF [mitochondria]
   Evidence: PMID 11375437

2656. 5-Hydroxy-L-Tryptophan Secretion via Secretory Vesicle (ATP Driven), EC 1.13.11.52
   5-hydroxy-L-tryptophan [cytosol] + ATP [cytosol] + H2O [cytosol] => 5-hydroxy-L-tryptophan [extracellular] + ADP [cytosol] + H+ [cytosol] + Pi [cytosol]
   Genes: SLC18A2 or SLC18A1
   Evidence: PMID 12827358, 15383652

2657. Cholesterol Precursor Intracellular Transport
   provitamin D3 [endoplasmic reticulum] <=> provitamin D3 [cytosol]

2658. Transport of Cholesta-5, 7-Dien-3Beta-Ol, Active Transport, EC 3.1.1.4
   ATP [cytosol] + H2O [cytosol] + provitamin D3 [cytosol] => ADP [cytosol] + H+ [cytosol] + Pi [cytosol] + provitamin D3 [extracellular]

2659. Transport of Cholesta-5, 7-Dien-3Beta-Ol, Diffusion, EC 3.1.1.4
   provitamin D3 [cytosol] <=> provitamin D3 [extracellular]

2660. Acetyl Coenzyme A Transport
   acetyl-CoA [cytosol] <=> acetyl-CoA [endoplasmic reticulum]
   Genes: ENSMODG00000015775

2661. Fatty Acid Intracellular Transport
   (7Z,10Z,13Z,16Z)-docosatetraenoyl-CoA [cytosol] <=> (7Z,10Z,13Z,16Z)-docosatetraenoyl-CoA [peroxisome]

2662. Adrenaline Secretion via Secretory Vesicle (ATP Driven)
   adrenaline [cytosol] + ATP [cytosol] + H2O [cytosol] => ADP [cytosol] + adrenaline [extracellular] + H+ [cytosol] + Pi [cytosol]
   Genes: SLC18A2 or SLC18A1
   Evidence: PMID 12827358, 15383652

2663. V-Type ATPase, H+ Transporting, Lysosomal, EC 3.6.3.14
   ATP [cytosol] + H2O [cytosol] => ADP [cytosol] + H+ [lysosome] + Pi [cytosol]
   Genes: (((LOC100018100 or ATP6V0C) and ATP6V0B and ATP6V0D2 and ATP6V0A4 and ATP6V0E1) or ((LOC100018100 or ATP6V0C) and ATP6V0B and ATP6V0D2 and ATP6V0A2 and ATP6V0E1) or ((LOC100018100 or ATP6V0C) and (ATP6V0D1 or LOC100009856) and ATP6V0B and ATP6V0A4 and ATP6V0E1) or ((LOC100018100 or ATP6V0C) and ATP6V0B and ATP6V0D2 and ATP6V0A1 and ATP6V0E1) or ((LOC100018100 or ATP6V0C) and (ATP6V0D1 or LOC100009856) and ATP6V0B and ATP6V0A1 and ATP6V0E1) or ((LOC100018100 or ATP6V0C) and (ATP6V0D1 or LOC100009856) and ATP6V0B and TCIRG1 and ATP6V0E1) or ((LOC100018100 or ATP6V0C) and (ATP6V0D1 or LOC100009856) and ATP6V0B and ATP6V0A2 and ATP6V0E1) or ((LOC100018100 or ATP6V0C) and ATP6V0B and ATP6V0D2 and TCIRG1 and ATP6V0E1)) and (((ENSMODG00000001103 or ATP6V1D) and (ATP6V1C1 or LOC100022215) and (ENSMODG00000000021 or ATP6V1E1) and ATP6V1H and ATP6V1B1 and ATP6V1G2 and ATP6V1A and ATP6V1F) or ((ENSMODG00000001103 or ATP6V1D) and (ATP6V1C1 or LOC100022215) and (ENSMODG00000000021 or ATP6V1E1) and (ENSMODG00000012794 or ATP6V1G3) and ATP6V1H and ATP6V1B2 and ATP6V1A and ATP6V1F) or ((ENSMODG00000001103 or ATP6V1D) and (ENSMODG00000000021 or ATP6V1E1) and (ENSMODG00000012794 or ATP6V1G3) and ENSMODG00000005348 and ATP6V1H and ATP6V1B1 and ATP6V1A and ATP6V1F) or ((ENSMODG00000001103 or ATP6V1D) and (ENSMODG00000000021 or ATP6V1E1) and ENSMODG00000005348 and ATP6V1H and ATP6V1B1 and ATP6V1A and ATP6V1G1 and ATP6V1F) or ((ENSMODG00000001103 or ATP6V1D) and (ATP6V1C1 or LOC100022215) and (ENSMODG00000000021 or ATP6V1E1) and ATP6V1H and ATP6V1B1 and ATP6V1A and ATP6V1G1 and ATP6V1F) or ((ENSMODG00000001103 or ATP6V1D) and (ENSMODG00000000021 or ATP6V1E1) and ENSMODG00000005348 and ATP6V1H and ATP6V1B2 and ATP6V1A and ATP6V1G1 and ATP6V1F) or ((ENSMODG00000001103 or ATP6V1D) and (ATP6V1C1 or LOC100022215) and (ENSMODG00000000021 or ATP6V1E1) and ATP6V1H and ATP6V1B2 and ATP6V1A and ATP6V1G1 and ATP6V1F) or ((ENSMODG00000001103 or ATP6V1D) and (ATP6V1C1 or LOC100022215) and (ENSMODG00000000021 or ATP6V1E1) and ATP6V1H and ATP6V1B2 and ATP6V1G2 and ATP6V1A and ATP6V1F) or ((ENSMODG00000001103 or ATP6V1D) and (ENSMODG00000000021 or ATP6V1E1) and ENSMODG00000005348 and ATP6V1H and ATP6V1B2 and ATP6V1G2 and ATP6V1A and ATP6V1F) or ((ENSMODG00000001103 or ATP6V1D) and (ATP6V1C1 or LOC100022215) and (ENSMODG00000000021 or ATP6V1E1) and (ENSMODG00000012794 or ATP6V1G3) and ATP6V1H and ATP6V1B1 and ATP6V1A and ATP6V1F) or ((ENSMODG00000001103 or ATP6V1D) and (ENSMODG00000000021 or ATP6V1E1) and (ENSMODG00000012794 or ATP6V1G3) and ENSMODG00000005348 and ATP6V1H and ATP6V1B2 and ATP6V1A and ATP6V1F) or ((ENSMODG00000001103 or ATP6V1D) and (ENSMODG00000000021 or ATP6V1E1) and ENSMODG00000005348 and ATP6V1H and ATP6V1B1 and ATP6V1G2 and ATP6V1A and ATP6V1F))
   Evidence: PMID 10224039, 12628346

2664. Beta-Tocopherol (Vit. E) Transport
   Beta-Tocopherol [extracellular] => Beta-Tocopherol [cytosol]

2665. Benzoate Transport (Diffusion), EC 3.5.1.6
   benzoate [extracellular] <=> benzoate [cytosol]

2666. Benzene Transporter, Endoplasmic Reticulum
   benzoate [cytosol] <=> benzoate [endoplasmic reticulum]

2667. Intracellular Transport of Benzoate
   benzoate [cytosol] <=> benzoate [mitochondria]

2668. Intracellular Transport, EC 1.1.1.197
   CDP-diacylglycerol-LD-PI pool [cytosol] <=> CDP-diacylglycerol-LD-PI pool [mitochondria]

2669. Fatty Acid Intracellular Transport
   (7Z,10Z,13Z,16Z,19Z)-docosapentaenoyl-CoA [cytosol] <=> (7Z,10Z,13Z,16Z,19Z)-docosapentaenoyl-CoA [peroxisome]

2670. CO2 Nuclear Transport via Diffusion
   CO2 [nucleus] <=> CO2 [cytosol]

2671. Crmp Hs Transport, EC 2.7.7.15
   ceramide-1P pool [cytosol] <=> ceramide-1P pool [extracellular]
   Evidence: PMID 15585321

2672. Carnitine Transport Peroxisome to Mitochondria
   4,8-dimethylnonanoylcarnitine [peroxisome] <=> 4,8-dimethylnonanoylcarnitine [mitochondria]
   Evidence: PMID 12814641, 15464416

2673. Transport of Diacylglycerol, Endoplasmatic Reticulum, EC 3.5.4.4
   1,2-diacylglycerol-LD-TAG pool [endoplasmic reticulum] => 1,2-diacylglycerol-LD-TAG pool [cytosol]

2674. Dihydrofolate Reversible Mitochondrial Transport, EC 2.8.2.2
   dihydrofolate [cytosol] <=> dihydrofolate [mitochondria]
   Evidence: PMID 11375437

2675. Lipid, Flip-Flop Intracellular Transport, EC 6.3.2.17
   farnesyl-PP [peroxisome] <=> farnesyl-PP [cytosol]
   Evidence: PMID 12840657

2676. Transport of Farnesyl Diphosphate into the Endoplasmic Reticulum
   farnesyl-PP [cytosol] <=> farnesyl-PP [endoplasmic reticulum]

2677. Lipid, Flip-Flop Intracellular Transport, EC 6.3.2.17
   farnesyl-PP [peroxisome] <=> farnesyl-PP [endoplasmic reticulum]
   Evidence: PMID 12121718, 12840657, 14713247

2678. Blood Group Intracellular Transport
   Ley Glycolipid [extracellular] <=> Ley Glycolipid [cytosol]

2679. Blood Group Intracellular Transport
   Ley Glycolipid [Golgi apparatus] <=> Ley Glycolipid [cytosol]

2680. Blood Group Intracellular Transport
   Leb Glycolipid [extracellular] <=> Leb Glycolipid [cytosol]

2681. Blood Group Intracellular Transport, EC 3.2.1.51
   Leb Glycolipid [Golgi apparatus] <=> Leb Glycolipid [cytosol]

2682. Transport of Galactosyl Glucosyl Ceramide, EC 3.2.1.23
   Galactosyl Glucosyl Ceramide [cytosol] <=> Galactosyl Glucosyl Ceramide [Golgi apparatus]

2683. Transport of Galactosyl Glucosyl Ceramide, EC 3.2.1.23
   Galactosyl Glucosyl Ceramide [cytosol] <=> Galactosyl Glucosyl Ceramide [lysosome]

2684. Transport of Guanosine-5'-Diphosphate, EC 2.1.2.10
   GDP [cytosol] <=> GDP [Golgi apparatus]

2685. Secretion of L-Glycerate, EC 1.2.3.5
   (S)-Glycerate [cytosol] => (S)-Glycerate [extracellular]
   Evidence: PMID 9604805

2686. Transport of Trans-Hexadec-2-Enoyl Coenzyme A
   (2E)-hexadecenoyl-CoA [cytosol] <=> (2E)-hexadecenoyl-CoA [peroxisome]

2687. H+/K+ Gastric/Non-Gastric P-ATPase And ABC ATPase, EC 3.6.3.10
   ATP [cytosol] + H2O [cytosol] + K+ [extracellular] => ADP [cytosol] + H+ [extracellular] + K+ [cytosol] + Pi [cytosol]
   Genes: ATP4B and ATP4A
   Evidence: PMID 2160952, 7900835

2688. Hydroxymethylglutaryl Coenzyme A Reversible Peroxisomal Transport
   HMG-CoA [cytosol] <=> HMG-CoA [peroxisome]
   Evidence: PMID 14713247

2689. 4-Hydroxyretinoic Acid Transport, Nuclear
   4-hydroxyretinoic acid [cytosol] <=> 4-hydroxyretinoic acid [nucleus]
   Evidence: PMID 1503811

2690. H Transporter, Endoplasmic Reticulum
   H+ [cytosol] <=> H+ [endoplasmic reticulum]

2691. H Transporter, Peroxisome
   H+ [cytosol] <=> H+ [peroxisome]

2692. Hypoxanthine Faciliated Transport from Lysosome
   hypoxanthine [lysosome] <=> hypoxanthine [cytosol]
   Genes: SLC29A3
   Evidence: PMID 12838422, 15701636, 2925670

2693. HMR_4848
   hypoxanthine [cytosol] <=> hypoxanthine [extracellular]
   Genes: SLC29A2
   Evidence: PMID 12838422, 168203, 3728675, 8438778, 12006583, 14747464, 16595656, 17187757, 17279066, 6778226, 7479738, 7419607, 1260500

2694. HMR_8754
   hypoxanthine [cytosol] => hypoxanthine [peroxisome]

2695. Transport of Inosine, Faciliated, Lysosomal
   inosine [lysosome] <=> inosine [cytosol]
   Genes: SLC29A3
   Evidence: PMID 12838422, 15701636, 2925670

2696. HMR_4844, EC 2.3.1.85
   adenosine [cytosol] + inosine [extracellular] <=> adenosine [extracellular] + inosine [cytosol]
   Genes: FASN
   Evidence: PMID 1550832, 8438778

2697. HMR_4845
   adenosine [extracellular] + Na+ [extracellular] => adenosine [cytosol] + Na+ [cytosol]
   Genes: SLC28A3 or SLC28A2 or SLC28A1
   Evidence: PMID 12856181, 10772724

2698. HMR_5032
   adenosine [cytosol] <=> adenosine [extracellular]
   Genes: SLC29A4 or SLC29A2 or ENSMODG00000017575 or SLC29A1
   Evidence: PMID 12838422, 12006583, 14747464, 16595656, 17187757, 17279066, 7479738

2699. HMR_6355
   adenosine [extracellular] + 2 Na+ [extracellular] => adenosine [cytosol] + 2 Na+ [cytosol]
   Genes: SLC28A3
   Evidence: PMID 12856181

2700. HMR_5031
   adenosine [cytosol] <=> adenosine [mitochondria]
   Genes: ENSMODG00000017575 or SLC29A1
   Evidence: PMID 12838422, 12006583, 14747464, 16595656, 17187757, 17279066, 7479738

2701. HMR_7714
   adenosine [cytosol] <=> adenosine [lysosome]
   Genes: SLC29A3

2702. Adenosine Transport Cnt3
   adenosine [extracellular] + H+ [extracellular] <=> adenosine [cytosol] + H+ [cytosol]
   Genes: SLC29A4 or SLC28A3

2703. HMR_5042
   inosine [cytosol] <=> inosine [extracellular]
   Genes: SLC29A2 or ENSMODG00000017575 or SLC29A1
   Evidence: PMID 12838422, 12006583, 14747464, 16595656, 17187757, 17279066, 7479738

2704. HMR_6353
   inosine [extracellular] + Na+ [extracellular] => inosine [cytosol] + Na+ [cytosol]
   Genes: SLC28A3 or SLC28A2
   Evidence: PMID 12856181, 10772724

2705. HMR_8910
   inosine [cytosol] <=> inosine [mitochondria]
   Genes: ENSMODG00000017575 or SLC29A1

2706. Inosine Transport in via Proton Symport, Reversible
   H+ [extracellular] + inosine [extracellular] <=> H+ [cytosol] + inosine [cytosol]
   Genes: SLC28A3

2707. HMR_6357
   inosine [extracellular] + 2 Na+ [extracellular] => inosine [cytosol] + 2 Na+ [cytosol]
   Genes: SLC28A3
   Evidence: PMID 12856181

2708. Isopentenyl Diphosphate Transport, Endoplasmatic Reticulum, EC 5.3.3.2
   isopentenyl-pPP [endoplasmic reticulum] <=> isopentenyl-pPP [cytosol]
   Evidence: PMID 11111079

2709. HMR_3948
   isopentenyl-pPP [cytosol] <=> isopentenyl-pPP [peroxisome]

2710. Lactose Transport from Golgi to Extracellular (Via Vesicle), EC 1.14.13.9
   lactose [Golgi apparatus] => lactose [extracellular]

2711. Transport of Lipoate  via Sodium Symport
   ATP [cytosol] + H2O [cytosol] + lipoic acid [extracellular] + Na+ [extracellular] => ADP [cytosol] + H+ [cytosol] + lipoic acid [cytosol] + Na+ [cytosol] + Pi [cytosol]
   Genes: SLC5A6
   Evidence: PMID 10329687, 10334869, 12646417, 15561972, 9516450

2712. Lysophosphatidylcholine Transport
   2-lysolecithin pool [extracellular] <=> 2-lysolecithin pool [cytosol]
   Evidence: PMID 9430701

2713. Monoacylglycerol 2 Transport, EC 1.2.1.5
   1-acylglycerol-3P pool [extracellular] <=> 1-acylglycerol-3P pool [cytosol]
   Evidence: PMID 10344773

2714. Sodium Transport (Uniport)
   Na+ [extracellular] <=> Na+ [cytosol]
   Genes: LOC100028951 or SLC5A5
   Evidence: PMID 10893432, 11024018, 11034615, 12679487, 12748858, 1372904, 15546855, 2490366, 7537337, 7789985, 8063771, 8559252, 8806637, 9341168

2715. Sodium/Ammonium Proton Antiporter
   Na+ [cytosol] + NH4+ [extracellular] <=> Na+ [extracellular] + NH4+ [cytosol]
   Genes: SLC9A3 or SLC9A2 or SLC9A1
   Evidence: PMID 10444453, 12845533, 2536298, 2581505, 7631746, 8199403, 8595899

2716. Transport of Ammonium ion via Proton Antiport, EC 2.7.4.6
   H+ [extracellular] + NH4+ [cytosol] <=> H+ [cytosol] + NH4+ [extracellular]
   Genes: RHBG or RHAG
   Evidence: PMID 10444453, 11024028, 12920597, 1417776, 14966114, 15284342, 8595899

2717. Transport of Ammonium ion, Nuclear
   NH4+ [cytosol] <=> NH4+ [nucleus]

2718. Transport of Ammonium ion, Peroxisomal, EC 2.7.4.6
   NH4+ [cytosol] <=> NH4+ [peroxisome]

2719. Fatty Acid Intracellular Transport
   octanoyl-CoA [cytosol] <=> octanoyl-CoA [peroxisome]

2720. 4-Oxo-Retinoic Acid Transport, Nuclear
   4-oxo-13-cis-retinoate [cytosol] <=> 4-oxo-13-cis-retinoate [nucleus]
   Evidence: PMID 1503811

2721. 13-Cis-4-Oxo-Retinoic Acid Transport, Nuclear
   13-cis-oxo-retinoate [cytosol] <=> 13-cis-oxo-retinoate [nucleus]
   Evidence: PMID 1503811

2722. Oxalate Transport Out of Peroxisome, EC 4.1.1.23
   oxalate [peroxisome] => oxalate [cytosol]
   Evidence: PMID 15240345

2723. Phosphatidate Scramblase
   phosphatidate-LD-TAG pool [cytosol] <=> phosphatidate-LD-TAG pool [endoplasmic reticulum]
   Evidence: PMID 10856717

2724. Phosphatidate Scramblase
   phosphatidate-LD-TAG pool [cytosol] <=> phosphatidate-LD-TAG pool [Golgi apparatus]
   Evidence: PMID 10856717

2725. Phosphatidate Transport, Nuclear
   phosphatidate-LD-TAG pool [cytosol] <=> phosphatidate-LD-TAG pool [nucleus]

2726. Phosphatidylcholine Flippase, EC 3.6.3.1
   ATP [cytosol] + H2O [cytosol] + PC-LD pool [mitochondria] => ADP [cytosol] + H+ [cytosol] + PC-LD pool [cytosol] + Pi [cytosol]
   Genes: ATP10A
   Evidence: PMID 10856717, 11353404